One subsystem of 10093 (GEMsforTrophicLevels), a genome-scale metabolic model of Mus pahari: 31 reactions and 30 genes.

reaction | equation | compartment | EC | gene rule | PMID
HMR_4351 | ribose-5-phosphate <=> ribulose-5-phosphate | endoplasmic reticulum | 5.3.1.6 | Rpia [MGP_PahariEiJ_G0022212] | 14690456, 14988808, 15234337, 2843500
HMR_4354 | ribose-1-phosphate <=> ribose-5-phosphate | cytosol | 5.4.2.2, 5.4.2.7 | Pgm2 [MGP_PahariEiJ_G0017018] or Pgm1 [MGP_PahariEiJ_G0028534] | 14953458, 3023765, 5769188, 8050998
HMR_4052 | ATP + ribose-5-phosphate => AMP + H+ + PRPP | cytosol | 2.7.6.1 | LOC110324414 [MGP_PahariEiJ_G0029526] or Prps1 [MGP_PahariEiJ_G0031990] or Prps2 [MGP_PahariEiJ_G0032118] | 11101685, 7572345
HMR_4350 | ADP + H+ + ribose-5-phosphate <=> ATP + ribose | cytosol | 2.7.1.15 | Babam2 [MGP_PahariEiJ_G0029281] or Rbks [MGP_PahariEiJ_G0029282] | 13295274, 17618002
HMR_4841 | H+ + NADH + ribose <=> NAD+ + ribitol | cytosol | 1.2.1.5 | Aldh1a3 [MGP_PahariEiJ_G0013067] or LOC110327470 [MGP_PahariEiJ_G0013972] or Aldh3b2 [MGP_PahariEiJ_G0013975] or Aldh3a1 [MGP_PahariEiJ_G0017602] | 15234337
HMR_4352 | ribose-5-phosphate <=> ribulose-5-phosphate | cytosol | 5.3.1.6 | Rpia [MGP_PahariEiJ_G0022212] | 14690456, 14988808, 15234337, 2843500
HMR_4477 | D-xylulose-5-phosphate <=> ribulose-5-phosphate | cytosol | 5.1.3.1 | Rpe [MGP_PahariEiJ_G0027464] | 15234337, 234468, 2843500
Ribulose 5-Phosphate 3-Epimerase | 2 ribulose-5-phosphate <=> 2 D-xylulose-5-phosphate | cytosol | 5.1.3.1 | Rpe [MGP_PahariEiJ_G0027464] | 4382012, 13575411
HMR_4404 | D-xylulose-5-phosphate + erythrose-4-phosphate <=> fructose-6-phosphate + GAP | cytosol | 2.2.1.1 | Tktl2 [MGP_PahariEiJ_G0021560] or Tkt [MGP_PahariEiJ_G0030068] or Tktl1 [MGP_PahariEiJ_G0031716] | 234468, 2495942, 2843500, 3089282, 5141430, 7115375, 7154948, 9924800
HMR_4565 | GAP + sedoheptulose-7-phosphate <=> erythrose-4-phosphate + fructose-6-phosphate | cytosol | 2.2.1.2 | Taldo1 [MGP_PahariEiJ_G0013892] | 8549825
HMR_4398 | 2-deoxy-D-ribose-5-phosphate <=> acetaldehyde + GAP | cytosol | 4.1.2.4 | Dera [MGP_PahariEiJ_G0022774] | 4989681, 9226884
HMR_4501 | D-xylulose-5-phosphate + ribose-5-phosphate <=> GAP + sedoheptulose-7-phosphate | cytosol | 2.2.1.1 | Tktl2 [MGP_PahariEiJ_G0021560] or Tkt [MGP_PahariEiJ_G0030068] or Tktl1 [MGP_PahariEiJ_G0031716] | 13385248, 2495942
HMR_4567 | ADP + H+ + sedoheptulose-1,7-bisphosphate <=> ATP + sedoheptulose-7-phosphate | cytosol | 2.7.1.11 | Pfkp [MGP_PahariEiJ_G0019259] or Pfkm [MGP_PahariEiJ_G0020224] or Pfkl [MGP_PahariEiJ_G0030913] | 4084320, 4272358
HMR_4568 | H+ + sedoheptulose-1,7-bisphosphate + UDP <=> sedoheptulose-7-phosphate + UTP | cytosol | 2.7.1.11 | Pfkp [MGP_PahariEiJ_G0019259] or Pfkm [MGP_PahariEiJ_G0020224] or Pfkl [MGP_PahariEiJ_G0030913] | 11945275
HMR_9799 | ATP + sedoheptulose <=> ADP + H+ + sedoheptulose-7-phosphate | cytosol | 2.7.1.14 | Shpk [MGP_PahariEiJ_G0017824] | -
HMR_9800 | ATP + sedoheptulose <=> ADP + H+ + sedoheptulose-1-phosphate | cytosol | 2.7.1.3 | Khk [MGP_PahariEiJ_G0029312] | -
HMR_4710 | 2-deoxy-D-ribose-1-phosphate <=> 2-deoxy-D-ribose-5-phosphate | cytosol | 5.4.2.7 | Pgm2 [MGP_PahariEiJ_G0017018] | 3023765
HMR_8074 | ATP + deoxyribose => 2-deoxy-D-ribose-5-phosphate + ADP + H+ | cytosol | 2.7.1.15 | Babam2 [MGP_PahariEiJ_G0029281] or Rbks [MGP_PahariEiJ_G0029282] | -
L-Arabinitol 4-Dehydrogenase | NAD+ + D-Arabitol <=> H+ + L-xylulose + NADH | cytosol | 3.1.1.4 | - | 16435225
Hydrolysis of Glycylphenylalanine | H2O + Glycyl-Phenylalanine <=> glycine + phenylalanine | cytosol | 3.4.11.2, 3.4.13 | - | -
HMR_4304 | glucose-6-phosphate + NADP+ => glucono-1,5-lactone-6-phosphate + H+ + NADPH | endoplasmic reticulum | 1.1.1.49 | LOC110330658 [MGP_PahariEiJ_G0017012] or G6pd [MGP_PahariEiJ_G0031731] | 15774558, 16756494, 2753047, 4169027
HMR_4623 | glucono-1,5-lactone-6-phosphate + H2O => 6-phospho-D-gluconate + H+ | endoplasmic reticulum | 3.1.1.31 | Pgls [MGP_PahariEiJ_G0021660] or H6pd [MGP_PahariEiJ_G0029172] | 3858849, 3932573, 6852020, 971315
HMR_4473 | 6-phospho-D-gluconate + NADP+ => CO2 + NADPH + ribulose-5-phosphate | endoplasmic reticulum | 1.1.1.44 | Pgd [MGP_PahariEiJ_G0029160] | 12398160, 1504088, 15558954, 16756494, 2753047, 3943305, 6212636, 7194116, 7225115, 7623792
HMR_8653 | glucono-1,5-lactone-6-phosphate + H+ + NADH <=> glucose-6-phosphate + NAD+ | endoplasmic reticulum | 3.1.1.31 | Pgls [MGP_PahariEiJ_G0021660] or H6pd [MGP_PahariEiJ_G0029172] | -
HMR_4306 | glucono-1,5-lactone-6-phosphate + H+ + NADPH <=> glucose-6-phosphate + NADP+ | cytosol | 1.1.1.49 | LOC110330658 [MGP_PahariEiJ_G0017012] or G6pd [MGP_PahariEiJ_G0031731] | 15774558, 16756494, 2753047, 4169027
Glucose 6-Phosphate Dehydrogenase | 3 glucose-6-phosphate + 3 NADP+ => 3 glucono-1,5-lactone-6-phosphate + 3 H+ + 3 NADPH | cytosol | - | LOC110330658 [MGP_PahariEiJ_G0017012] or G6pd [MGP_PahariEiJ_G0031731] | 4382012, 13575411
HMR_4625 | glucono-1,5-lactone-6-phosphate + H2O => 6-phospho-D-gluconate + H+ | cytosol | 3.1.1.31 | Pgls [MGP_PahariEiJ_G0021660] or H6pd [MGP_PahariEiJ_G0029172] | 3858849, 3932573, 6852020, 971315
HMR_4474 | 6-phospho-D-gluconate + NADP+ => CO2 + NADPH + ribulose-5-phosphate | cytosol | 1.1.1.44 | Pgd [MGP_PahariEiJ_G0029160] | 12398160, 1504088, 15558954, 16756494, 2753047, 3943305, 6212636, 7194116, 7225115, 7623792
HMR_4476 | 6-phospho-D-gluconate + ADP + H+ <=> ATP + D-gluconic acid | cytosol | 2.3.1.57 | Sat2 [MGP_PahariEiJ_G0017708] or Sat1 [MGP_PahariEiJ_G0032057] | 10978316
Phosphogluconate Dehydrogenase | 3 6-phospho-D-gluconate + 3 NADP+ => 3 CO2 + 3 NADPH + 3 ribulose-5-phosphate | cytosol | 1.1.1.44 | Pgd [MGP_PahariEiJ_G0029160] | 4382012, 13575411
6-Phosphogluconolactonase | 3 glucono-1,5-lactone-6-phosphate + 3 H2O => 3 6-phospho-D-gluconate + 3 H+ | cytosol | 3.1.1.31 | Pgls [MGP_PahariEiJ_G0021660] | 4382012, 13575411

Subsystem: Pentose phosphate pathway